Rhodotorula_sp_JG_1b (RamanLab/Metabolic-Modelling-of-the-ISS-Microbiome): Vitamin B6 metabolism
Organism: Rhodotorula sp.
4 reactions and 3 genes.
The model file names no subsystems; reactions are grouped by the subsystem or pathway that their identifiers have in BiGG, VMH, KEGG or MetaCyc, so a group may be only a fragment of its pathway.

reaction | equation | compartment | EC | gene rule | PMID
pyridoxine oxidase | O2 + Pyridoxol ⇌ H2O2 + Pyridoxal | cytosol | 1.4.3.5, 1.1.3.12 | RHOSPDRAFT_18170 | -
pyridoxine 5 phosphate oxidase | O2 + Pyridoxine phosphate ⇌ H2O2 + Pyridoxal phosphate | cytosol | 1.4.3.5 | RHOSPDRAFT_18170 | -
O-Phospho-4-hydroxy-L-threonine:2-oxoglutarate aminotransferase | L-Glutamate + 2-Oxo-3-hydroxy-4-phosphobutanoate ⇌ 2-Oxoglutarate + 4-(Phosphonooxy)-threonine | cytosol | 2.6.1.52 | RHOSPDRAFT_33488 | -
4 Hydroxy L threonine synthase | H2O + 4-(Phosphonooxy)-threonine → 4-Hydroxy-L-threonine + Phosphate | cytosol | 4.2.3.1 | RHOSPDRAFT_21112 | -